(R)-pantothenate biosynthesis in Streptomyces smaragdinus

Class: Cofactor biosynthesis. Proteins placed by automatic annotation (unreviewed entries).

Sub-pathway: (R)-pantoate from 3-methyl-2-oxobutanoate
Step 1 of 2: 3-methyl-2-oxobutanoate hydroxymethyltransferase (EC 2.1.2.11). Genes: panB (SRB5_13010, A0A7K0CCJ7)
  (6R)-5,10-methylene-5,6,7,8-tetrahydrofolate + 3-methyl-2-oxobutanoate + H2O = 2-dehydropantoate + (6S)-5,6,7,8-tetrahydrofolate [RHEA:11824]
Step 2 of 2: 2-dehydropantoate 2-reductase (EC 1.1.1.169). Genes: SRB5_05030 (A0A7K0CAC4), SRB5_60450 (A0A7K0CSZ6)
  (R)-pantoate + NADP(+) = 2-dehydropantoate + NADPH + H(+) [RHEA:16233]

Sub-pathway: beta-alanine from L-aspartate
Step 1 of 1: aspartate 1-decarboxylase (EC 4.1.1.11). Genes: panD (SRB5_68410, A0A7K0CT39)
  L-aspartate + H(+) = beta-alanine + CO2 [RHEA:19497]

Sub-pathway: (R)-pantothenate from (R)-pantoate and beta-alanine
Step 1 of 1: pantoate--beta-alanine ligase (AMP-forming) (EC 6.3.2.1). Genes: panC (SRB5_48380, A0A7K0CNQ5)
  (R)-pantoate + beta-alanine + ATP = (R)-pantothenate + AMP + diphosphate + H(+) [RHEA:10912]
